Riboflavin biosynthesis in Georgenia satyanarayanai

Class: Cofactor biosynthesis. Proteins placed by automatic annotation (unreviewed entries).

Sub-pathway: 2-hydroxy-3-oxobutyl phosphate from D-ribulose 5-phosphate
Step 1 of 1: 3,4-dihydroxy-2-butanone-4-phosphate synthase (EC 4.1.99.12). Genes: SAMN05216184_101684 (A0A2Y9A4B1)
  D-ribulose 5-phosphate = (2S)-2-hydroxy-3-oxobutyl phosphate + formate + H(+) [RHEA:18457]

Sub-pathway: 5-amino-6-(D-ribitylamino)uracil from GTP
Step 1 of 4: GTP cyclohydrolase II (EC 3.5.4.25). Genes: ribA (SAMN05216184_10471, A0A2Y9ACC5)
  GTP + 4 H2O = 2,5-diamino-6-hydroxy-4-(5-phosphoribosylamino)-pyrimidine + formate + 2 phosphate + 3 H(+) [RHEA:23704]
Step 2 of 4: diaminohydroxyphosphoribosylaminopyrimidine deaminase (EC 3.5.4.26); 5-amino-6-(5-phosphoribosylamino)uracil reductase (EC 1.1.1.193). Genes: SAMN05216184_101682 (A0A2Y8ZYF8)
  2,5-diamino-6-hydroxy-4-(5-phosphoribosylamino)-pyrimidine + H2O + H(+) = 5-amino-6-(5-phospho-D-ribosylamino)uracil + NH4(+) [RHEA:21868]
  5-amino-6-(5-phospho-D-ribitylamino)uracil + NADP(+) = 5-amino-6-(5-phospho-D-ribosylamino)uracil + NADPH + H(+) [RHEA:17845]

Sub-pathway: riboflavin from 2-hydroxy-3-oxobutyl phosphate and 5-amino-6-(D-ribitylamino)uracil
Step 1 of 2: 6,7-dimethyl-8-ribityllumazine synthase (EC 2.5.1.78). Genes: ribH (SAMN05216184_101685, A0A2Y9A3F2)
  (2S)-2-hydroxy-3-oxobutyl phosphate + 5-amino-6-(D-ribitylamino)uracil = 6,7-dimethyl-8-(1-D-ribityl)lumazine + phosphate + 2 H2O + H(+) [RHEA:26152]
